Organism: Roseospira visakhapatnamensis. Proteins placed by automatic annotation (unreviewed entries).

Sub-pathway: L-homocysteine from S-adenosyl-L-homocysteine
Step 1 of 1: adenosylhomocysteinase (EC 3.13.2.1). Genes: ahcY (GGD89_001954, A0A7W6RE90)
  S-adenosyl-L-homocysteine + H2O = L-homocysteine + adenosine [RHEA:21708]

Pathway: L-homocysteine biosynthesis (amino-acid biosynthesis) in Roseospira visakhapatnamensis.
